One subsystem of EMBL GEMs Mailhella massiliensis Marseille P3199, a genome-scale metabolic model of Mailhella massiliensis Marseille P3199: 6 reactions and 15 genes.
The model file names no subsystems; reactions are grouped by the subsystem or pathway that their identifiers have in BiGG, VMH, KEGG or MetaCyc, so a group may be only a fragment of its pathway.

1. Alanine racemase, EC 5.1.1.1
   L-Alanine ⇌ D-Alanine  (cytosol)
   Genes: WP_083717096.1

2. L-alanine transaminase, EC 2.6.1.2
   2-Oxoglutarate + L-Alanine ⇌ L-Glutamate + Pyruvate  (cytosol)
   Genes: WP_077072328.1 or WP_077073896.1 or WP_077074073.1

3. Aspartate transaminase, EC 2.6.1.1
   2-Oxoglutarate + L-Aspartate ⇌ L-Glutamate + Oxaloacetate  (cytosol)
   Genes: WP_077073208.1 or WP_077074042.1 or WP_077074073.1 or WP_077074102.1 or WP_083717137.1 or WP_083717138.1 or WP_083717188.1 or WP_083717292.1

4. E L-alanine-alpha-keto acid aminotransferase, EC 2.6.1.12
   L-Alanine + Oxaloacetate ⇌ L-Aspartate + Pyruvate  (cytosol)
   Genes: WP_077071495.1

5. L-aspartate oxidase, EC 1.4.3.2
   L-Aspartate + H2O + O2 → Hydrogen peroxide + Ammonium + Oxaloacetate  (cytosol)
   Genes: WP_077072726.1 or WP_077073924.1

6. L-asparaginase, EC 3.5.1.38
   L-Asparagine + H2O → L-Aspartate + Ammonium  (cytosol)
   Genes: WP_083717268.1

Subsystem: Alanine and Aspartate Metabolism